L-tyrosine biosynthesis in Tuber borchii

Class: Amino-acid biosynthesis. Proteins placed by automatic annotation (unreviewed entries).

Sub-pathway: (4-hydroxyphenyl)pyruvate from prephenate (NADP(+) route)
Step 1 of 1: prephenate dehydrogenase (NADP(+)) (EC 1.3.1.13). Genes: B9Z19DRAFT_1084509 (A0A2T6ZRV3)
  prephenate + NADP(+) = 3-(4-hydroxyphenyl)pyruvate + CO2 + NADPH [RHEA:21640]
